Organism: Weissella oryzae SG25. Proteins placed by automatic annotation (unreviewed entries).

Sub-pathway: (R)-pantoate from 3-methyl-2-oxobutanoate
Step 2 of 2: 2-dehydropantoate 2-reductase (EC 1.1.1.169). Genes: WOSG25_081340 (A0A069CU56)
  (R)-pantoate + NADP(+) = 2-dehydropantoate + NADPH + H(+) [RHEA:16233]

Pathway: (R)-pantothenate biosynthesis (cofactor biosynthesis) in Weissella oryzae SG25.
